# Cytoskeleton organisation > microfilament network > myosin microfilament-based motor protein activities > myosin adaptor protein (MadB)

Organism: Amborella trichopoda
Source: MapMan bin assignment (PLAZA 5.0)

Genes assigned to this bin (4):
- ATR0624G073
- ATR0743G253
- ATR1152G020
- ATR1152G021

Identifier: 20.2.4.5
Parent bin: Cytoskeleton organisation > microfilament network > myosin microfilament-based motor protein activities
